L-phenylalanine biosynthesis in Streptomyces clavuligerus

Class: Amino-acid biosynthesis. Proteins placed by automatic annotation (unreviewed entries).

Sub-pathway: phenylpyruvate from prephenate
Step 1 of 1: prephenate dehydratase (EC 4.2.1.51). Genes: SCLAV_2840 (E2PVJ9)
  prephenate + H(+) = 3-phenylpyruvate + CO2 + H2O [RHEA:21648]
